Organism: Gossypium hirsutum
Source: MapMan bin assignment (PLAZA 5.0)

Bifunctional kinase and ribonuclease (4):
Gohir.D03G000900, Gohir.A01G103100, Gohir.D01G088400, Gohir.A02G178800

Transcription factor (4):
Gohir.A05G291700, Gohir.D04G005900, Gohir.D05G292800, Gohir.D08G092150

Regulatory mediator (23):
Gohir.D02G061200, Gohir.A06G137200, Gohir.A04G090100, Gohir.D13G182600, Gohir.D08G222000, Gohir.D11G018600, Gohir.A04G090050, Gohir.A06G200300, Gohir.D10G181650, Gohir.A05G155400, Gohir.D04G130233, Gohir.D06G207600, Gohir.D06G142500, Gohir.A06G137300, Gohir.A09G001700, Gohir.D09G001400, Gohir.A13G176200, Gohir.A02G056000, Gohir.A11G018900, Gohir.D04G130200, Gohir.D05G158300, Gohir.A08G204800, Gohir.D06G142400

MapMan bin: Multi-process regulation > UPR (Unfolded Protein Response) signalling > IRE1-bZIP60 pathway
Identifier: 27.11.1
Parent bin: Multi-process regulation > UPR (Unfolded Protein Response) signalling
Child terms with annotated genes: Multi-process regulation > UPR (Unfolded Protein Response) signalling > IRE1-bZIP60 pathway > bifunctional protein kinase and ribonuclease (IRE1) (4); Multi-process regulation > UPR (Unfolded Protein Response) signalling > IRE1-bZIP60 pathway > transcription factor (bZIP60) (4); Multi-process regulation > UPR (Unfolded Protein Response) signalling > IRE1-bZIP60 pathway > regulatory mediator (SVB) (23)
